GRMZM2G120320 targets
Zea mays, PlantRegMap

Family: WRKY
Method: promoter scan with the factor's binding motif, no further support

Genes with the motif in their promoter (707):
GRMZM2G067460, GRMZM2G435796, GRMZM2G147811, AC234520.1_FG005, GRMZM2G137399, GRMZM2G001820, GRMZM2G169688, GRMZM5G877259, GRMZM2G326226, GRMZM2G013730, GRMZM2G150167, GRMZM2G165633, GRMZM2G104070, GRMZM2G467263, GRMZM6G488477, GRMZM5G858784, GRMZM2G162079, GRMZM2G092244, GRMZM2G395569, GRMZM2G013848, AC197340.3_FG003, GRMZM2G054805, GRMZM2G007587, GRMZM2G451325, GRMZM5G853305,
GRMZM2G093490, GRMZM2G438871, GRMZM2G364851, GRMZM2G033656, GRMZM2G132273, GRMZM2G080176, GRMZM2G035445, GRMZM2G093580, GRMZM2G087513, GRMZM2G345725, AC196106.2_FG001, GRMZM2G353250, GRMZM2G463577, GRMZM2G105438, GRMZM2G126552, GRMZM2G009928, GRMZM2G178616, GRMZM2G143128, GRMZM2G159975, GRMZM5G886765, AC218998.2_FG001, GRMZM2G022308, GRMZM2G350684, GRMZM5G874562, GRMZM2G044027,
GRMZM2G172320, GRMZM2G319798, GRMZM2G157298, GRMZM2G702422, GRMZM2G353957, GRMZM2G148586, GRMZM2G300125, GRMZM2G110584, GRMZM2G358791, GRMZM2G067747, GRMZM2G104231, GRMZM2G070451, GRMZM5G811192, GRMZM5G840762, GRMZM2G145437, GRMZM2G002100, GRMZM2G103079, GRMZM2G060106, GRMZM2G120021, AC191551.3_FG003, GRMZM2G072080, GRMZM2G557123, GRMZM2G466938, GRMZM2G126928, GRMZM2G174568,
GRMZM2G062673, GRMZM2G073950, GRMZM2G479668, GRMZM2G134251, GRMZM2G139035, GRMZM2G171349, GRMZM2G053801, GRMZM2G044591, GRMZM2G112072, GRMZM2G345667, GRMZM2G702345, GRMZM2G142111, AC209651.2_FG001, GRMZM2G404755, GRMZM2G110406, GRMZM5G897795, GRMZM2G097524, GRMZM2G147459, GRMZM2G042030, GRMZM2G093766, GRMZM2G088880, GRMZM2G074472, GRMZM2G158130, GRMZM2G538544, GRMZM2G369792,
GRMZM2G109140, GRMZM5G866334, GRMZM2G123843, GRMZM2G148026, GRMZM2G153704, GRMZM2G416142, GRMZM2G116491, GRMZM2G078090, GRMZM2G115162, GRMZM2G364375, GRMZM2G702094, GRMZM2G025885, GRMZM2G388595, GRMZM5G868101, GRMZM2G121111, GRMZM2G065044, GRMZM2G011915, GRMZM2G081943, GRMZM2G473709, GRMZM2G112429, GRMZM2G026470, GRMZM2G529822, GRMZM2G099160, GRMZM2G354696, AC187899.3_FG002,
GRMZM2G161728, GRMZM2G323679, GRMZM2G036720, GRMZM2G342856, GRMZM2G139574, GRMZM2G006329, GRMZM2G017636, GRMZM2G031607, GRMZM2G064613, GRMZM2G070503, GRMZM2G084264, GRMZM2G065919, GRMZM2G180065, GRMZM2G162052, GRMZM2G010435, GRMZM2G147196, GRMZM2G578155, AC233945.1_FG003, GRMZM2G344047, GRMZM2G012324, GRMZM2G139683, GRMZM2G034217, GRMZM2G039867, GRMZM2G115628, GRMZM2G142776,
GRMZM2G491719, GRMZM2G000127, GRMZM2G078297, GRMZM2G034120, GRMZM2G317426, GRMZM2G044137, GRMZM2G125083, GRMZM2G450233, GRMZM2G119812, GRMZM5G853479, GRMZM2G061941, GRMZM2G057930, GRMZM2G085675, GRMZM2G001247, GRMZM2G437435, GRMZM2G126656, GRMZM2G011893, GRMZM2G023257, GRMZM2G088020, ORRM1, GRMZM2G345840, GRMZM2G080764, GRMZM2G122615, GRMZM2G046002, GRMZM2G098494,
GRMZM2G164141, GRMZM2G129150, GRMZM2G448633, GRMZM2G069676, GRMZM2G359986, GRMZM2G384327, GRMZM2G438755, GRMZM2G703274, GRMZM2G093098, GRMZM2G000292, GRMZM2G002483, GRMZM2G703442, GRMZM2G140909, GRMZM2G008528, GRMZM2G122871, GRMZM2G416817, GRMZM2G020704, GRMZM2G311664, GRMZM2G702783, GRMZM2G174458, AC191691.3_FG011, GRMZM2G419436, GRMZM2G042855, GRMZM2G417525, GRMZM2G459104,
GRMZM2G438524, GRMZM5G861269, GRMZM2G087169, GRMZM2G159542, AC206285.3_FG005, GRMZM2G008892, GRMZM2G125669, GRMZM2G057176, GRMZM2G167999, GRMZM2G057093, GRMZM2G047223, GRMZM2G316322, GRMZM2G060669, AC191421.3_FG001, GRMZM2G075003, GRMZM2G127297, AC195340.3_FG002, GRMZM2G390429, GRMZM2G091782, GRMZM2G399359, GRMZM2G036980, lox9, AC187789.3_FG001, GRMZM2G040689, GRMZM2G145633,
GRMZM2G343767, GRMZM2G303631, GRMZM2G043162, GRMZM2G155546, GRMZM2G129065, GRMZM2G072569, GRMZM2G383168, GRMZM2G162251, GRMZM2G027860, GRMZM2G004927, GRMZM5G883511, AC203777.3_FG004, GRMZM2G702100, GRMZM5G822180, GRMZM2G140033, GRMZM2G134049, GRMZM2G014452, AC233878.1_FG004, GRMZM2G142502, GRMZM2G477019, GRMZM5G877941, GRMZM2G445634, GRMZM2G466044, GRMZM2G162988, GRMZM2G148194,
GRMZM2G174667, GRMZM2G075008, GRMZM2G140549, GRMZM2G423337, GRMZM2G704277, GRMZM2G095628, GRMZM2G075122, GRMZM2G386440, GRMZM2G406672, GRMZM5G806268, AC204641.5_FG003, GRMZM2G066107, GRMZM2G426046, GRMZM5G835677, GRMZM2G093323, AC196709.3_FG001, GRMZM2G114131, GRMZM2G063841, GRMZM2G168314, GRMZM2G050450, GRMZM2G004057, GRMZM2G175089, GRMZM2G023711, GRMZM2G163008, GRMZM2G330698,
GRMZM2G029859, GRMZM2G417402, GRMZM6G451610, GRMZM2G062260, GRMZM2G158147, GRMZM2G100120, GRMZM2G450807, GRMZM2G116750, GRMZM2G108016, GRMZM2G023163, GRMZM5G876242, GRMZM2G084791, GRMZM2G475059, GRMZM2G091419, GRMZM2G377553, GRMZM2G313327, GRMZM2G046186, AC186431.5_FG001, GRMZM5G892709, GRMZM2G141208, GRMZM2G146234, GRMZM2G129700, GRMZM2G043579, GRMZM2G319445, GRMZM2G154839,
GRMZM2G092072, GRMZM2G052507, GRMZM2G166330, GRMZM2G075690, GRMZM2G137139, GRMZM5G810393, GRMZM2G039810, GRMZM2G163843, GRMZM2G364127, GRMZM2G071478, GRMZM2G178817, GRMZM2G549568, GRMZM2G000114, GRMZM2G159547, GRMZM2G370026, GRMZM2G166877, GRMZM2G158766, CYP92C6, GRMZM5G854439, GRMZM2G159924, GRMZM2G371063, AC195135.3_FG002, GRMZM2G396418, GRMZM2G166658, GRMZM2G565441,
GRMZM2G057084, GRMZM2G030408, GRMZM2G176465, GRMZM2G445100, GRMZM2G058930, GRMZM2G082522, GRMZM2G073150, GRMZM2G150084, GRMZM2G093828, GRMZM2G044493, GRMZM2G703185, GRMZM2G156377, GRMZM2G081462, GRMZM6G513881, GRMZM2G042758, GRMZM2G336225, GRMZM2G106792, GRMZM2G152901, GRMZM2G071518, GRMZM2G083284, GRMZM2G012176, GRMZM2G134045, GRMZM2G099324, GRMZM2G023028, GRMZM2G108739,
AC194977.2_FG004, GRMZM2G110847, GRMZM2G145370, GRMZM2G013892, GRMZM2G438386, GRMZM2G703656, GRMZM2G172192, GRMZM2G048928, GRMZM2G479112, GRMZM2G105999, GRMZM2G164470, GRMZM2G079817, GRMZM2G013884, GRMZM2G172101, GRMZM2G430600, GRMZM2G066862, GRMZM2G156490, GRMZM2G447569, GRMZM2G146945, GRMZM2G070304, GRMZM2G031954, GRMZM2G103983, GRMZM2G115364, GRMZM2G084164, GRMZM2G078279,
GRMZM2G061879, GRMZM2G075844, GRMZM2G153332, GRMZM2G337514, aoc1, GRMZM2G026523, GRMZM2G152056, GRMZM2G047968, GRMZM2G703704, GRMZM2G038338, GRMZM2G468535, GRMZM2G048313, AC213857.4_FG001, GRMZM2G376595, GRMZM2G064386, GRMZM5G828229, GRMZM2G085068, GRMZM2G031125, GRMZM2G037444, GRMZM2G162505, GRMZM2G175258, GRMZM2G050925, GRMZM2G029314, GRMZM2G018048, GRMZM2G012611,
GRMZM5G892642, GRMZM2G180384, GRMZM2G108057, GRMZM2G022740, GRMZM5G835276, GRMZM2G082998, GRMZM2G398996, GRMZM2G147603, GRMZM2G018813, GRMZM2G061232, GRMZM2G057841, GRMZM2G395375, GRMZM2G106631, GRMZM2G359322, GRMZM2G114952, GRMZM2G165949, GRMZM2G359234, GRMZM5G812272, GRMZM2G468260, GRMZM2G130477, GRMZM2G164743, GRMZM2G028219, GRMZM2G081387, GRMZM2G051753, GRMZM2G012933,
GRMZM2G468593, GRMZM2G703671, GRMZM2G006428, GRMZM2G069126, GRMZM2G133464, GRMZM2G012841, GRMZM2G002871, GRMZM2G180979, GRMZM2G158197, GRMZM5G833699, GRMZM5G886969, GRMZM5G854710, GRMZM2G012269, GRMZM2G104226, GRMZM2G121997, GRMZM2G088231, GRMZM2G085381, GRMZM2G359038, GRMZM2G059392, GRMZM2G027695, GRMZM2G402239, GRMZM2G024350, GRMZM2G498656, GRMZM2G077180, GRMZM2G447791,
GRMZM2G083408, GRMZM2G020676, GRMZM2G043843, GRMZM2G353276, GRMZM5G868908, GRMZM2G124555, GRMZM2G408875, GRMZM2G137308, GRMZM2G048154, GRMZM2G171036, GRMZM2G490535, GRMZM2G144042, GRMZM2G052991, GRMZM2G038291, GRMZM2G367438, GRMZM2G449355, GRMZM2G101457, GRMZM2G059565, GRMZM2G159937, AC234524.1_FG005, GRMZM2G534888, GRMZM2G021436, GRMZM2G312944, GRMZM2G300692, GRMZM2G432128,
AC155352.2_FG001, GRMZM2G015100, GRMZM5G866832, GRMZM2G089630, GRMZM2G450822, GRMZM2G138907, GRMZM2G003076, GRMZM6G412501, GRMZM2G453347, GRMZM2G141859, AC206832.3_FG004, GRMZM2G009106, GRMZM2G168115, GRMZM2G462417, GRMZM2G170262, GRMZM2G000937, GRMZM2G114050, GRMZM2G050821, GRMZM2G303829, GRMZM2G327263, GRMZM2G103245, GRMZM2G376905, GRMZM2G521844, GRMZM2G030646, GRMZM2G138505,
GRMZM2G138817, GRMZM5G872399, GRMZM2G414844, GRMZM2G146142, GRMZM5G838579, GRMZM5G828387, GRMZM2G046743, GRMZM2G162668, GRMZM2G061790, GRMZM2G013650, GRMZM2G122706, GRMZM2G110500, GRMZM2G017329, GRMZM2G382914, GRMZM2G313707, GRMZM2G319786, GRMZM2G038463, GRMZM2G145578, GRMZM2G094452, GRMZM5G867390, GRMZM2G324375, GRMZM5G856067, GRMZM2G083111, GRMZM2G454797, GRMZM2G302891,
GRMZM2G025611, GRMZM6G477257, GRMZM5G866940, AC194133.3_FG004, GRMZM5G878913, GRMZM2G356895, GRMZM2G063899, GRMZM2G306727, GRMZM2G546097, GRMZM2G160770, GRMZM2G074017, GRMZM2G078826, GRMZM2G342985, GRMZM2G174370, GRMZM2G053023, GRMZM2G143462, GRMZM2G087032, GRMZM2G044011, GRMZM2G174147, GRMZM2G048403, GRMZM2G539955, GRMZM5G854301, GRMZM2G363066, GRMZM2G026391, GRMZM2G473310,
GRMZM2G703104, GRMZM5G814314, GRMZM2G446047, GRMZM2G099049, GRMZM2G138441, GRMZM2G167554, GRMZM2G124313, GRMZM2G001097, GRMZM2G120076, GRMZM2G056849, GRMZM6G404540, GRMZM2G005996, GRMZM2G323672, GRMZM2G074280, GRMZM2G000686, GRMZM2G154209, GRMZM2G107540, GRMZM2G112704, GRMZM2G368491, GRMZM2G303161, GRMZM2G104989, GRMZM5G851405, GRMZM2G018059, GRMZM2G159034, GRMZM2G029951,
GRMZM2G081371, GRMZM2G022130, GRMZM5G848550, GRMZM2G075828, GRMZM2G147243, GRMZM2G417905, GRMZM2G098423, GRMZM2G554483, GRMZM2G163683, GRMZM2G003953, GRMZM2G165629, GRMZM2G083755, GRMZM2G049882, GRMZM2G049913, GRMZM2G152111, GRMZM2G040207, GRMZM2G093815, GRMZM2G051339, GRMZM2G005347, GRMZM2G036060, GRMZM2G030850, GRMZM2G171408, GRMZM2G101596, GRMZM6G644461, GRMZM2G110141,
GRMZM2G159570, GRMZM2G459432, GRMZM2G053292, GRMZM2G311036, GRMZM2G470438, GRMZM2G006006, GRMZM2G019863, GRMZM2G113245, GRMZM2G076798, GRMZM2G093660, AC217896.2_FG001, GRMZM2G404676, GRMZM2G177929, GRMZM2G377889, GRMZM2G035168, GRMZM2G097316, GRMZM2G065669, GRMZM2G114399, GRMZM2G109595, GRMZM2G105766, GRMZM2G149775, GRMZM2G138396, GRMZM2G362960, GRMZM2G116395, GRMZM2G337881,
GRMZM2G125544, GRMZM2G151124, GRMZM2G448344, GRMZM2G454334, GRMZM2G386674, GRMZM2G067379, GRMZM2G018126, GRMZM2G478621, GRMZM2G151452, GRMZM2G317919, GRMZM2G154059, GRMZM2G703889, GRMZM2G380518, GRMZM2G126816, GRMZM2G306679, GRMZM2G439988, AC209169.3_FG007, GRMZM2G459828, GRMZM2G055545, GRMZM2G157364, GRMZM2G078412, GRMZM2G159171, GRMZM2G113073, GRMZM2G005346, GRMZM2G060967,
GRMZM2G002548, GRMZM5G839812, GRMZM2G161102, GRMZM2G167863, GRMZM2G325462, GRMZM2G146267, GRMZM2G459811, GRMZM2G037485, GRMZM2G058522, GRMZM2G366130, GRMZM2G030072, GRMZM2G033356, GRMZM2G028672, GRMZM2G124203, GRMZM2G390475, GRMZM5G872041, GRMZM2G362883, GRMZM2G035103, GRMZM2G015277, GRMZM2G156794, GRMZM2G430526, GRMZM2G032852, GRMZM2G444623, GRMZM2G166963, GRMZM2G398275,
GRMZM2G023152, GRMZM2G058128, GRMZM2G349062, GRMZM2G398089, GRMZM2G104363, GRMZM2G139419, GRMZM2G472671, GRMZM2G091118, GRMZM2G059042, GRMZM2G100931, GRMZM2G438704, GRMZM2G450863, GRMZM2G064330, AC195785.3_FG004, GRMZM2G056145, GRMZM2G028955, GRMZM2G061695, GRMZM2G042636, GRMZM2G082780, GRMZM2G404920, GRMZM2G028594, GRMZM2G419844, GRMZM2G081102, GRMZM2G001869, GRMZM2G178945,
GRMZM2G102163, GRMZM2G150915, GRMZM2G000353, GRMZM2G070061, GRMZM2G013471, AC185300.4_FG002, GRMZM6G735128
